RNA processing > RNA modification > adenosine deamination > TAD2-TAD3 tRNA adenosine deaminase complex > component TAD2
Solanum lycopersicum, MapMan bin assignment (PLAZA 5.0)

Identifier: 16.5.1.2.1
Parent bin: RNA processing > RNA modification > adenosine deamination > TAD2-TAD3 tRNA adenosine deaminase complex

Genes assigned to this bin (1):
- Solyc07g008650.4
